Spermidine biosynthesis in Gordonia jinghuaiqii

Class: Amine and polyamine biosynthesis. Proteins placed by automatic annotation (unreviewed entries).

Sub-pathway: spermidine from putrescine
Step 1 of 1: spermidine synthase (EC 2.5.1.16). Genes: speE (H1R19_02985, A0A7D7QGY1)
  S-adenosyl 3-(methylsulfanyl)propylamine + putrescine = S-methyl-5'-thioadenosine + spermidine + H(+) [RHEA:12721]
